UDP-alpha-D-xylose biosynthesis in Mycolicibacterium pulveris

Class: Nucleotide-sugar biosynthesis. Proteins placed by automatic annotation (unreviewed entries).

Other members. Genes: galE (MPUL_18100, A0A7I7UH38)
